RNA processing > RNA modification > mRNA methylation > adenosine N6-methylation > adenosine N6-methyltransferase complex > regulatory component FIP37
Ceratophyllum demersum, MapMan bin assignment (PLAZA 5.0)

Identifier: 16.5.8.1.1.3
Parent bin: RNA processing > RNA modification > mRNA methylation > adenosine N6-methylation > adenosine N6-methyltransferase complex

Genes assigned to this bin (2):
- CDE05G0978
- CDE11G0533
